Glycolysis in Abrus precatorius

Class: Carbohydrate degradation. Proteins placed by automatic annotation (unreviewed entries).

Sub-pathway: D-glyceraldehyde 3-phosphate and glycerone phosphate from D-glucose
Step 1 of 4: hexokinase (EC 2.7.1.1). Genes: LOC113854835 (A0A8B8KDM8)
  a D-hexose + ATP = a D-hexose 6-phosphate + ADP + H(+) [RHEA:22740]
  D-fructose + ATP = D-fructose 6-phosphate + ADP + H(+) [RHEA:16125]
Step 2 of 4: glucose-6-phosphate isomerase (EC 5.3.1.9). Genes: LOC113846461 (A0A8B8JH59), LOC113864656 (A0A8B8LGI2), LOC113867152 (A0A8B8LNR3)
  alpha-D-glucose 6-phosphate = beta-D-fructose 6-phosphate [RHEA:11816]
Step 3 of 4: diphosphate--fructose-6-phosphate 1-phosphotransferase (EC 2.7.1.90). Genes: LOC113846483 (A0A8B8JGN5), LOC113852483 (A0A8B8K5L2)
  beta-D-fructose 6-phosphate + diphosphate = beta-D-fructose 1,6-bisphosphate + phosphate + H(+) [RHEA:13613]
Step 3 of 4: 6-phosphofructokinase (EC 2.7.1.11). Genes: LOC113851008 (A0A8B8K0R6), LOC113853918 (A0A8B8K9P4), LOC113853927 (A0A8B8KB98), LOC113858470 (A0A8B8KWT3), LOC113864283 (A0A8B8LBC1), LOC113868145 (A0A8B8LSZ9), LOC113870443 (A0A8B8M2D2), LOC113871245 (A0A8B8M7M0), LOC113874623 (A0A8B8MJ79)
  beta-D-fructose 6-phosphate + ATP = beta-D-fructose 1,6-bisphosphate + ADP + H(+) [RHEA:16109]
Step 4 of 4: fructose-bisphosphate aldolase (EC 4.1.2.13). Genes: LOC113845869 (A0A8B8JD40), LOC113861111 (A0A8B8KZV4), LOC113864872 (A0A8B8LEU3), LOC113865608 (A0A8B8LI95), LOC113870863 (A0A8B8M3B5), LOC113872379 (A0A8B8MCX0), LOC113873200 (A0A8B8MH68), LOC113874889 (A0A8B8MJM3)
  beta-D-fructose 1,6-bisphosphate = D-glyceraldehyde 3-phosphate + dihydroxyacetone phosphate [RHEA:14729]

Sub-pathway: pyruvate from D-glyceraldehyde 3-phosphate
Step 3 of 5: phosphoglycerate mutase (2,3-diphosphoglycerate-dependent) (EC 5.4.2.11); phosphoglycerate mutase (2,3-diphosphoglycerate-independent) (EC 5.4.2.12). Genes: LOC113853304 (A0A8B8K7L6)
  (2R)-2-phosphoglycerate = (2R)-3-phosphoglycerate [RHEA:15901]
Step 5 of 5: pyruvate kinase (EC 2.7.1.40). Genes: LOC113858201 (A0A8B8KRQ2), LOC113862758 (A0A8B8L6A4), LOC113866998 (A0A8B8LMR5), LOC113867545 (A0A8B8LSD8), LOC113867320 (A0A8B8LU13), LOC113869884 (A0A8B8M0Y2), LOC113870739 (A0A8B8M4T6), LOC113871169 (A0A8B8M9U8), LOC113871283 (A0A8B8MAH0), LOC113872471 (A0A8B8MAZ6), LOC113872596 (A0A8B8MBL4), LOC113872564 (A0A8B8MDT0)
  pyruvate + ATP = phosphoenolpyruvate + ADP + H(+) [RHEA:18157]

Not placed at a step:
Other members. Genes: LOC113846795 (A0A8B8JIF4), LOC113847361 (A0A8B8JLS9), LOC113849722 (A0A8B8JY69), LOC113850980 (A0A8B8K1Q6), LOC113858108 (A0A8B8KR87), LOC113861477 (A0A8B8L1Q3), LOC113867192 (A0A8B8LQI8), LOC113867142 (A0A8B8LT11), LOC113869561 (A0A8B8LZP9), LOC113869588 (A0A8B8M1K3), LOC113870491 (A0A8B8M4J2)
